RND1: predicted functional interactions
Reactome functional interaction network. Organism: Homo sapiens.

- RND1 has a predicted functional interaction (classifier score) with CFL2 (0.89), FNBP1 (0.89), PAK4 (0.88), PRKCI (0.92), RGS14 (0.92), RICTOR (0.89), RRAS2 (0.92).